L-histidine biosynthesis in Salinibacterium xinjiangense

Class: Amino-acid biosynthesis. Proteins placed by automatic annotation (unreviewed entries).

Sub-pathway: L-histidine from 5-phospho-alpha-D-ribose 1-diphosphate
Step 1 of 9: ATP phosphoribosyltransferase (EC 2.4.2.17). Genes: hisG (SAMN06296378_2798, A0A2C9A2S0)
  1-(5-phospho-beta-D-ribosyl)-ATP + diphosphate = 5-phospho-alpha-D-ribose 1-diphosphate + ATP [RHEA:18473]
Step 2 of 9: phosphoribosyl-ATP diphosphatase (EC 3.6.1.31). Genes: hisE (SAMN06296378_2797, A0A2C9A2T2)
  1-(5-phospho-beta-D-ribosyl)-ATP + H2O = 1-(5-phospho-beta-D-ribosyl)-5'-AMP + diphosphate + H(+) [RHEA:22828]
Step 3 of 9: phosphoribosyl-AMP cyclohydrolase (EC 3.5.4.19); phosphoribosyl-ATP diphosphatase (EC 3.6.1.31). Genes: hisI (SAMN06296378_2800, A0A2C9A325)
  1-(5-phospho-beta-D-ribosyl)-5'-AMP + H2O = 1-(5-phospho-beta-D-ribosyl)-5-[(5-phospho-beta-D-ribosylamino)methylideneamino]imidazole-4-carboxamide [RHEA:20049]
  1-(5-phospho-beta-D-ribosyl)-ATP + H2O = 1-(5-phospho-beta-D-ribosyl)-5'-AMP + diphosphate + H(+) [RHEA:22828]
Step 4 of 9: 1-(5-phosphoribosyl)-5-[(5-phosphoribosylamino)methylideneamino]imidazole-4-carboxamide isomerase (EC 5.3.1.16). Genes: hisA (SAMN06296378_2097, A0A2C8ZW62)
  1-(5-phospho-beta-D-ribosyl)-5-[(5-phospho-beta-D-ribosylamino)methylideneamino]imidazole-4-carboxamide = 5-[(5-phospho-1-deoxy-D-ribulos-1-ylimino)methylamino]-1-(5-phospho-beta-D-ribosyl)imidazole-4-carboxamide [RHEA:15469]
Step 5 of 9: imidazole glycerol-phosphate synthase (EC 4.3.2.10). Genes: hisF (SAMN06296378_2799, A0A2C9A303)
  5-[(5-phospho-1-deoxy-D-ribulos-1-ylimino)methylamino]-1-(5-phospho-beta-D-ribosyl)imidazole-4-carboxamide + L-glutamine = D-erythro-1-(imidazol-4-yl)glycerol 3-phosphate + 5-amino-1-(5-phospho-beta-D-ribosyl)imidazole-4-carboxamide + L-glutamate + H(+) [RHEA:24793]
Step 5 of 9: imidazole glycerol-phosphate synthase (EC 4.3.2.10); glutaminase (EC 3.5.1.2). Genes: hisH (SAMN06296378_2098, A0A2C8ZVX7)
  5-[(5-phospho-1-deoxy-D-ribulos-1-ylimino)methylamino]-1-(5-phospho-beta-D-ribosyl)imidazole-4-carboxamide + L-glutamine = D-erythro-1-(imidazol-4-yl)glycerol 3-phosphate + 5-amino-1-(5-phospho-beta-D-ribosyl)imidazole-4-carboxamide + L-glutamate + H(+) [RHEA:24793]
  L-glutamine + H2O = L-glutamate + NH4(+) [RHEA:15889]
Step 6 of 9: imidazoleglycerol-phosphate dehydratase (EC 4.2.1.19). Genes: hisB (SAMN06296378_2099, A0A2C8ZVQ1)
  D-erythro-1-(imidazol-4-yl)glycerol 3-phosphate = 3-(imidazol-4-yl)-2-oxopropyl phosphate + H2O [RHEA:11040]
Step 7 of 9: histidinol-phosphate transaminase (EC 2.6.1.9). Genes: hisC (SAMN06296378_2100, A0A2C8ZVW4)
  L-histidinol phosphate + 2-oxoglutarate = 3-(imidazol-4-yl)-2-oxopropyl phosphate + L-glutamate [RHEA:23744]
Step 9 of 9: histidinol dehydrogenase (EC 1.1.1.23). Genes: hisD (SAMN06296378_1918, A0A2C8ZUF1)
  L-histidinol + 2 NAD(+) + H2O = L-histidine + 2 NADH + 3 H(+) [RHEA:20641]

Not placed at a step:
Other members. Genes: SAMN06296378_0922 (A0A2C8Z6E2)
